Tetrahydrofolate interconversion in Paraconexibacter algicola

Class: One-carbon metabolism. Proteins placed by automatic annotation (unreviewed entries).

Member: glycine hydroxymethyltransferase (EC 2.1.2.1). Genes: glyA (C7Y72_13195, A0A2T4UMS9)
  (6R)-5,10-methylene-5,6,7,8-tetrahydrofolate + glycine + H2O = (6S)-5,6,7,8-tetrahydrofolate + L-serine [RHEA:15481]
Member: methylenetetrahydrofolate reductase (NADH) (EC 1.5.1.54); methylenetetrahydrofolate reductase [NAD(P)H] (EC 1.5.1.20). Genes: metF (C7Y72_03180, A0A2T4UHK6)
  (6S)-5-methyl-5,6,7,8-tetrahydrofolate + NAD(+) = (6R)-5,10-methylene-5,6,7,8-tetrahydrofolate + NADH + H(+) [RHEA:19821]
Member: methenyltetrahydrofolate cyclohydrolase (EC 3.5.4.9); methylenetetrahydrofolate dehydrogenase (NADP(+)) (EC 1.5.1.5). Genes: folD (C7Y72_22240, A0A2T4UB88)
  (6R)-5,10-methenyltetrahydrofolate + H2O = (6R)-10-formyltetrahydrofolate + H(+) [RHEA:23700]
  (6R)-5,10-methylene-5,6,7,8-tetrahydrofolate + NADP(+) = (6R)-5,10-methenyltetrahydrofolate + NADPH [RHEA:22812]
Other members. Genes: C7Y72_00310 (A0A2T4UG35)
